Organism: Guyparkeria halophila. Proteins placed by automatic annotation (unreviewed entries).

Sub-pathway: CMP-3-deoxy-D-manno-octulosonate from 3-deoxy-D-manno-octulosonate and CTP
Step 1 of 1: 3-deoxy-manno-octulosonate cytidylyltransferase (EC 2.7.7.38). Genes: kdsB (GM160_07695, A0A6I6D1N5)
  3-deoxy-alpha-D-manno-oct-2-ulosonate + CTP = CMP-3-deoxy-beta-D-manno-octulosonate + diphosphate [RHEA:23448]

Pathway: CMP-3-deoxy-D-manno-octulosonate biosynthesis (nucleotide-sugar biosynthesis) in Guyparkeria halophila.
